A KEGG organism pathway
Organism: Styela clava (leathery sea squirt) (Eukaryotes > Animals > other Chordates > Tunicates)
Genes are placed on KEGG's reference pathway by orthology. The organism may not use every step.

[Interactions and regulation (reference wiring, genes placed by orthology)]
120328024 [RAD50] binds 120331208 [MRE11] and 120336298 [RBBP8].
120328024 [RAD50] is linked to 120331120 [NBN]/120331450 [NBN] (relation type not given).
120336298 [RBBP8] binds 120331208 [MRE11].
120346345 [BRIP1] binds 120345599 [TOPBP1].
120330352 [BABAM] binds 120330896 [BRE], 120327651 [BRCC3] and 120328967 [FAM175A]/120328968 [FAM175A].

[Genes]
120328024: DNA repair protein RAD50-like [K10866; EC 3.6.-.-]
120331208: double-strand break repair protein MRE11-like [K10865]
120331120: nibrin-like [K10867]
120331450: nibrin-like [K10867]
120332130: LOW QUALITY PROTEIN: serine-protein kinase ATM-like [K04728; EC 2.7.11.1]
120333263: BRCA1-associated RING domain protein 1-like isoform X1 [K10683]
120336298: DNA endonuclease RBBP8-like [K20773; EC 3.1.-.-]
120346345: Fanconi anemia group J protein homolog [K15362; EC 5.6.2.3]
120345599: DNA topoisomerase 2-binding protein 1-like [K10728]
120328967: uncharacterized protein LOC120328967 [K20774]
120328968: uncharacterized protein LOC120328968 [K20774]
120330352: BRISC and BRCA1-A complex member 1-like [K20776]
120330896: BRISC and BRCA1-A complex member 2-like [K12173]
120327651: lys-63-specific deubiquitinase BRCC36-like [K11864; EC 3.4.19.-]
120347608: 26S proteasome complex subunit SEM1-like [K10881]
120332465: synaptonemal complex protein 3-like isoform X1 [K19528]
120346405: replication protein A 70 kDa DNA-binding subunit-like [K07466]
120334879: replication protein A 32 kDa subunit-A-like [K10739]
120330187: replication protein A 14 kDa subunit-like [K10740]
120333870: DNA repair protein RAD51 homolog A [K04482]
120337244: DNA repair protein RAD51 homolog 3-like [K10870]
120327829: DNA repair protein RAD51 homolog 4-like [K10871]
120327857: DNA repair protein RAD51 homolog 4-like isoform X1 [K10871]
120328164: DNA repair protein XRCC2-like [K10879]
120336716: DNA repair and recombination protein RAD54-like [K10875; EC 5.6.2.-]
120342368: DNA polymerase delta catalytic subunit-like [K02327; EC 2.7.7.7]
120338244: DNA polymerase delta subunit 2-like [K02328]
120329754: DNA polymerase delta subunit 3-like [K03504]
120348540: DNA polymerase delta subunit 3-like [K03504]
120342175: DNA polymerase delta subunit 4-like isoform X1 [K03505]
120345879: DNA polymerase delta subunit 4-like isoform X1 [K03505]
120326759: LOW QUALITY PROTEIN: DNA topoisomerase 3-alpha-like [K03165; EC 5.6.2.1]
120345295: DNA topoisomerase 3-beta-1-like isoform X1 [K03165; EC 5.6.2.1]
120338006: crossover junction endonuclease MUS81-like [K08991; EC 3.1.22.-]
120340720: crossover junction endonuclease MUS81-like [K08991; EC 3.1.22.-]
120327618: crossover junction endonuclease EME1-like isoform X1 [K10882; EC 3.1.22.-]
120327619: crossover junction endonuclease EME1-like isoform X1 [K10882; EC 3.1.22.-]

Name of this pathway: Homologous recombination - Styela clava (leathery sea squirt)
KEGG pathway sclv03440
Class: Genetic Information Processing > Replication and repair
